One subsystem of 1917870.4 (emmamglass/ProbioticsAndWomensHealth), a genome-scale metabolic model of Clostridium pacaense: 4 reactions and 7 genes.
The model file names no subsystems; reactions are grouped by the subsystem or pathway that their identifiers have in BiGG, VMH, KEGG or MetaCyc, so a group may be only a fragment of its pathway.
Gene identifiers with a prefix, such as lacy:A4V08_08775, appear to be sequence matches in KEGG and can belong to other species.

1. GLUTAMIDOTRANS-RXN, EC 2.4.2.-, 4.1.3.-, 4.3.2.10
   phosphoribulosylformimino-AICAR-phosphate + L-Glutamine → D-erythro-imidazol-glycerol-phosphate + AICAR + L-Glutamate + H+  (cytosol)
   Genes: lacy:A4V08_08775 or cbol:CGC65_21300

2. 5-Formiminotetrahydrofolate:L-glutamate N-formiminotransferase, EC 2.1.2.5
   5-Formiminotetrahydrofolate + L-Glutamate ⇌ N-Formimino-L-glutamate + Tetrahydrofolate  (cytosol)
   Genes: ttr:Tter_0694

3. HISTIDPHOS-RXN, EC 3.1.3.15
   L-histidinol-phosphate + H2O → L-Histidinol + Phosphate  (cytosol)
   Genes: asui:ASUIS_2249 or ruk:A4V00_14180 or cbol:CGC65_10400

4. Imidazole acetaldehyde:NAD+ oxidoreductase, EC 1.2.1.3
   Imidazole acetaldehyde + H2O + NAD ⇌ 4-Imidazoleacetate + NADH + 2 H+  (cytosol)
   Genes: csh:Closa_1722

Subsystem: Histidine metabolism